Sterol Biosynthesis in Chryseobacterium piscicola DSM 21068
Subsystem of EMBL GEMs Chryseobacterium piscicola DSM 21068, a genome-scale metabolic model of Chryseobacterium piscicola DSM 21068. It holds 3 reactions and 1 gene.
The model file names no subsystems; reactions are grouped by the subsystem or pathway that their identifiers have in BiGG, VMH, KEGG or MetaCyc, so a group may be only a fragment of its pathway.

- ATP + R Mevalonate -> ADP + H+ + R 5 Phosphomevalonate in the cytosol. Mevalonate kinase  atp (EC 2.7.1.36), no gene assigned.
- ATP + R 5 Phosphomevalonate -> ADP + R 5 Diphosphomevalonate in the cytosol. Phosphomevalonate kinase (EC 2.7.4.2), no gene assigned.
- ATP + R 5 Diphosphomevalonate -> ADP + CO2 + Isopentenyl diphosphate + Phosphate in the cytosol. Diphosphomevalonate decarboxylase (EC 4.1.1.33), encoded by WP_076452001.1.